DTDP-L-rhamnose biosynthesis in Sphingobacterium zhuxiongii

Class: Carbohydrate biosynthesis. Proteins placed by automatic annotation (unreviewed entries).

Member: dTDP-4-dehydrorhamnose 3,5-epimerase (EC 5.1.3.13). Genes: rfbC (GFH32_17280, A0A5Q0QEJ8)
  dTDP-4-dehydro-6-deoxy-alpha-D-glucose = dTDP-4-dehydro-beta-L-rhamnose [RHEA:16969]
Member: dTDP-4-dehydrorhamnose reductase (EC 1.1.1.133). Genes: GFH32_03030 (A0A5Q0Q7W8), rfbD (GFH32_17275, A0A5Q0QJ03)
  dTDP-beta-L-rhamnose + NADP(+) = dTDP-4-dehydro-beta-L-rhamnose + NADPH + H(+) [RHEA:21796]
